Pyridoxal phosphate biosynthesis in Iamia majanohamensis DSM 19957

Genome GCF_028532485.1 (Actinomycetota); 5 of 8 orthologous groups present.

- PdxB, 4-phosphoerythronate dehydrogenase (COG1052; EC 1.1.1.290): PO878_RS05000 (WP_272737597.1, 317 aa)
  4-phospho-D-erythronate + NAD(+) = (R)-3-hydroxy-2-oxo-4-phosphooxybutanoate + NADH + H(+)
- dxs, Deoxyxylulose-5-phosphate synthase (COG1154; EC 2.2.1.7): PO878_RS15790 (WP_272735488.1, 617 aa)
  D-glyceraldehyde 3-phosphate + pyruvate + H(+) = 1-deoxy-D-xylulose 5-phosphate + CO2
- pdxH, Pyridoxine/pyridoxamine 5'-phosphate oxidase (COG0259; EC 1.4.3.5): PO878_RS00475 (WP_272736717.1, 221 aa), PO878_RS08240 (WP_272738231.1, 168 aa)
  (1) pyridoxamine 5'-phosphate + O2 + H2O = pyridoxal 5'-phosphate + H2O2 + NH4(+). (2) pyridoxine 5'-phosphate + O2 = pyridoxal 5'-phosphate + H2O2
- SNZ1, Pyridoxal 5'-phosphate synthase subunit PdxS (COG0214; EC 4.3.3.6): PO878_RS09580 (WP_272738488.1, 302 aa)
  aldehydo-D-ribose 5-phosphate + D-glyceraldehyde 3-phosphate + L-glutamine = pyridoxal 5'-phosphate + L-glutamate + phosphate + 3 H2O + H(+)
- SNZ2, Pyridoxal 5'-phosphate synthase subunit PdxT (glutamine amidotransferase) (COG0311; EC 4.3.3.6): PO878_RS09585 (WP_272738489.1, 209 aa)
  aldehydo-D-ribose 5-phosphate + D-glyceraldehyde 3-phosphate + L-glutamine = pyridoxal 5'-phosphate + L-glutamate + phosphate + 3 H2O + H(+)
Not found in this genome: pdxA (COG1995), pdxJ (COG0854), pdxK (COG2240)
